MapMan bin: External stimuli response > toxic compounds > arsenic > arsenate reductase (HAC)
Species: Ceratophyllum demersum
Database: MapMan bin assignment (PLAZA 5.0)
Identifier: 26.7.2.2
Parent bin: External stimuli response > toxic compounds > arsenic

Genes assigned to this bin (4):
CDE05G0035 CDE05G3293 CDE09G1247 CDE05G2595
